Pathway figure: AhR-based drug discovery
Paper: A Multicomponent
Reaction-Based Platform Opens New
Avenues in Aryl Hydrocarbon Receptor Modulation. Pau Nadal Rodríguez, et al. ACS Cent Sci. 2025 Apr 23;11(4). PMC12022909, F1
Automatic matches of the figure's words to Homo sapiens gene names (unchecked): AHR, ARNT, CAT, F3

Caption: AhR-based drug discovery. (a) Main signaling pathway of AhR after ligand activation. (b) Known AhR ligands. (c) This work: a unified platform for AhR-based drug discovery. (d) The role of indole-2-CHO in various MCRs. Representative reaction conditions: (i) Yb(OTf)3·H2O (20 mol %), CH3CN, rt, 72 h; (ii) MeOH, rt, 8 h; (iii) AgNO3 (10 mol %), MeOH, rt, 17 h; (iv) THF, reflux, 17 h; (v) l-proline (10 mol %), EtOH, 80 °C, 4 h. See Figure S1 for detailed reaction conditions
